FAD biosynthesis in Thiomicrorhabdus xiamenensis

Class: Cofactor biosynthesis. Proteins placed by automatic annotation (unreviewed entries).

Sub-pathway: FAD from FMN
Step 1 of 1: FAD synthase (EC 2.7.7.2); riboflavin kinase (EC 2.7.1.26). Genes: ribF (HQN79_02755, A0A7D4TDE0)
  FMN + ATP + H(+) = FAD + diphosphate [RHEA:17237]
  riboflavin + ATP = FMN + ADP + H(+) [RHEA:14357]
